Peroxisome - yeast - Candida albicans
KEGG pathway cal04149
Organism: Candida albicans (Eukaryotes > Fungi > Ascomycetes > Pichiomycetes)
Derived from the reference map by orthology, which does not show that the pathway is active here.
Class: Cellular Processes > Transport and catabolism

Peroxisomes are dynamic organelles essential for fatty acid beta-oxidation and hydrogen peroxide detoxification. Biogenesis occurs via two co-existing pathways. In growth and division, pre-existing peroxisomes import PMPs post-translationally from the cytosol, mainly via the Pex19-Pex3 system (direct pathway). Matrix proteins are imported via PTS1 (receptor Pex5) or PTS2 (Pex7 with co-receptor). Receptors recycle via mono-ubiquitination and the AAA ATPases Pex1/Pex6. Peroxisome elongation and fission are driven by the Pex11 family proteins, Fis1, and Dnm1. In de novo biogenesis (when peroxisomes are absent), certain PMPs insert into the ER (via Sec61 or GET pathway), sort to pre-peroxisomal ER domains, and bud as pre-peroxisomal vesicles (ppVs). Distinct ppV populations fuse to form import-competent peroxisomes. The Pex30 family proteins help regulate ER shaping and ppV formation. Pex11 and Pex30 family proteins also mediate peroxisome-organelle membrane contact sites. The system is highly flexible, allowing rapid adaptation to metabolic needs.

Genes:
- SSH1 (CAALFM_C105530CA): Ssh1p [K10956]
- SEC61 (CAALFM_C307810CA): translocon subunit [K10956]
- CAALFM_CR01490CA: Arf family guanine nucleotide exchange factor [K09481]
- CAALFM_C306750WA: translocon subunit [K07342]
- CaO19.2965 (CAALFM_C102760WA): guanine nucleotide exchange factor [K01551; EC 7.3.2.7, 7.3.-.-]
- CaO19.5943 (CAALFM_C304800CA): hypothetical protein [K28906]
- CaO19.1933 (CAALFM_C501350WA): hypothetical protein [K28906]
- CaO19.2313 (CAALFM_C111010CA): hypothetical protein [K28907]
- CaO19.2113 (CAALFM_C200190CA): peroxisome biogenesis protein [K28907]
- CaO19.3799 (CAALFM_C404800WA): hypothetical protein [K28992]
- CAALFM_C208160CA: hypothetical protein [K17279]
- PEX3 (CAALFM_C107420CA): Pex3p [K13336]
- PEX19 (CAALFM_CR08600CA): Pex19p [K13337]
- PEX5 (CAALFM_C400150CA): Pex5p [K13342]
- PEX7 (CAALFM_C600880WA): Pex7p [K13341]
- CaO19.4580 (CAALFM_C402110WA): hypothetical protein [K28910]
- PEX17 (CAALFM_C208710WA): Pex17p [K28902]
- PEX14 (CAALFM_CR04930WA): Pex14p [K13343]
- PEX13 (CAALFM_CR08870WA): peroxin [K13344]
- PEX8 (CAALFM_C304030CA): Pex8p [K28901]
- PEX2 (CAALFM_C205150WA): ubiquitin-protein ligase peroxin 2 [K06664; EC 2.3.2.27, 2.3.2.36]
- CaO19.5660 (CAALFM_C400320CA): ubiquitin-protein ligase peroxin 10 [K13346; EC 2.3.2.27]
- PEX12 (CAALFM_C201150WA): ubiquitin-protein ligase peroxin 12 [K13345]
- PEX4 (CAALFM_C505430WA): E2 ubiquitin-protein ligase peroxin 4 [K10689; EC 2.3.2.23]
- PEX22 (CAALFM_C206690CA): Pex22p [K28904]
- PEX1 (CAALFM_C702490WA): AAA family ATPase peroxin 1 [K13338; EC 3.6.4.-]
- PEX6 (CAALFM_C205440WA): AAA family ATPase peroxin 6 [K13339; EC 3.6.4.-]
- PEX11 (CAALFM_C604310WA): Pex11p [K13352]
- CaO19.5575 (CAALFM_C602970CA): hypothetical protein [K28905]
- CaO19.7111 (CAALFM_C700120WA): hypothetical protein [K17969]
- DNM1 (CAALFM_C305520CA): dynamin-related GTPase [K17065; EC 3.6.5.5]
- CaO19.6310 (CAALFM_CR04830CA): hypothetical protein [K28994]
- CaO19.6525 (CAALFM_C701960WA): hypothetical protein [K28995]
- FZO1 (CAALFM_C404260CA): mitofusin [K06030; EC 3.6.5.-]
- MDM34 (CAALFM_C106230CA): ERMES complex subunit [K17775]
- FAA2-1 (CAALFM_C206070WA): Faa2-1p [K01897; EC 6.2.1.3]
- FAA21 (CAALFM_C302810CA): medium-chain fatty acid-CoA ligase [K01897; EC 6.2.1.3]
- FAA2 (CAALFM_C305980CA): Faa2p [K01897; EC 6.2.1.3]
- FAA2-3 (CAALFM_C704180WA): Faa2-3p [K01897; EC 6.2.1.3]
- FAA4 (CAALFM_CR10160WA): long-chain fatty acid-CoA ligase [K01897; EC 6.2.1.3]
- PXP2 (CAALFM_C301930WA): Pxp2p [K00232; EC 1.3.3.6]
- POX1-3 (CAALFM_C301960CA): acyl-CoA oxidase [K00232; EC 1.3.3.6]
- POX1 (CAALFM_C603560WA): Pox1p [K00232; EC 1.3.3.6]
- FOX2 (CAALFM_C300810CA): bifunctional hydroxyacyl-CoA dehydrogenase/enoyl-CoA hydratase [K14729; EC 4.2.1.-, 1.1.1.-]
- POT1-2 (CAALFM_C200780WA): Pot1-2p [K07513; EC 2.3.1.16]
- FOX3 (CAALFM_C301460CA): Fox3p [K07513; EC 2.3.1.16]
- POT1 (CAALFM_CR00150CA): acetyl-CoA C-acyltransferase [K07513; EC 2.3.1.16]
- CAT1 (CAALFM_C106810WA): catalase A [K03781; EC 1.11.1.6]
- CaO19.6443 (CAALFM_CR08670CA): hypothetical protein [K13239; EC 5.3.3.8]
- ECI1 (CAALFM_CR08690CA): dodecenoyl-CoA isomerase [K13239; EC 5.3.3.8]
- CaO19.3684 (CAALFM_C102270CA): hypothetical protein [K13237; EC 1.3.1.124]
- SPS20 (CAALFM_C400830WA): Sps20p [K13237; EC 1.3.1.124]
- CTN1 (CAALFM_C101740WA): carnitine O-acetyltransferase [K00624; EC 2.3.1.7]
- CTN3 (CAALFM_C304000CA): carnitine O-acetyltransferase [K00624; EC 2.3.1.7]
- CAT2 (CAALFM_C402020WA): carnitine O-acetyltransferase [K00624; EC 2.3.1.7]
- IDP1 (CAALFM_C205890CA): isocitrate dehydrogenase (NADP(+)) [K00031; EC 1.1.1.42]
- IDP2 (CAALFM_CR02360WA): isocitrate dehydrogenase (NADP(+)) [K00031; EC 1.1.1.42]
- CaO19.1433 (CAALFM_C208390WA): hypothetical protein [K28996; EC 3.1.1.-]
- CaO19.164 (CAALFM_CR02570CA): triglyceride lipase [K28996; EC 3.1.1.-]
- CaO19.6717 (CAALFM_C307700WA): putative serine hydrolase [K28998; EC 3.1.1.1]
- CaO19.3921 (CAALFM_C504350CA): putative serine hydrolase [K28998; EC 3.1.1.1]
- CIT1 (CAALFM_CR03500WA): citrate (Si)-synthase [K01647; EC 2.3.3.1]
- MDH1-3 (CAALFM_C210480WA): malate dehydrogenase [K00026; EC 1.1.1.37]
- MDH1-1 (CAALFM_C401900CA): malate dehydrogenase [K00026; EC 1.1.1.37]
- MDH1 (CAALFM_CR00540CA): malate dehydrogenase [K00026; EC 1.1.1.37]
- MLS1 (CAALFM_C109690WA): malate synthase [K01638; EC 2.3.3.9]
- AAT22 (CAALFM_C401200CA): Aat22p [K14454; EC 2.6.1.1]
- AAT21 (CAALFM_CR07620WA): aspartate transaminase [K14454; EC 2.6.1.1]
- LYS4 (CAALFM_C404410CA): homoaconitate hydratase [K01705; EC 4.2.1.36]
- BNA4 (CAALFM_C300260CA): kynurenine 3-monooxygenase [K00486; EC 1.14.13.9]
- CaO19.5278 (CAALFM_C111890WA): hypothetical protein [K28999]
- CaO19.5270 (CAALFM_C111950WA): hypothetical protein [K28999]
- CaO19.2092 (CAALFM_C200390CA): cystathionine beta-lyase [K01760; EC 4.4.1.13]
- GPD1 (CAALFM_C210240WA): glycerol-3-phosphate dehydrogenase (NAD(+)) [K00006; EC 1.1.1.8]
- GPD2 (CAALFM_C602010CA): Gpd2p [K00006; EC 1.1.1.8]
- GLR1 (CAALFM_C501520CA): glutathione-disulfide reductase [K00383; EC 1.8.1.7]
- ECM4 (CAALFM_CR02130WA): omega-class glutathione transferase [K29001; EC 1.8.5.1, 2.5.1.18]
- PNC1 (CAALFM_C703520WA): nicotinamidase [K01440; EC 3.5.1.19]
- DRG1 (CAALFM_C108100WA): GTP-binding protein [K06944; EC 3.6.5.-]
- RIM20 (CAALFM_C109380WA): Rim20p [K12200]
- PXA2 (CAALFM_C112100CA): ATP-binding cassette long-chain fatty acid transporter [K15628; EC 7.6.2.4]
- PXA1 (CAALFM_CR00330CA): ATP-binding cassette long-chain fatty acid transporter [K15628; EC 7.6.2.4]
- ANT1 (CAALFM_C106570WA): Ant1p [K13354]
- CaO19.5921 (CAALFM_C304630WA): hypothetical protein [K13354]
- FAT1 (CAALFM_C600740WA): long-chain fatty acid transporter [K08745; EC 6.2.1.-]
- CaO19.252 (CAALFM_C302620CA): pyruvate transporter [K22138]
- CaO19.6435 (CAALFM_CR08610WA): mitochondrial pyruvate carrier [K22139]
- PET9 (CAALFM_C500590WA): ADP/ATP carrier protein [K05863]
